Organism: Deinococcus yavapaiensis KR-236. Proteins placed by automatic annotation (unreviewed entries).

Sub-pathway: L-histidine from 5-phospho-alpha-D-ribose 1-diphosphate
Step 1 of 9: ATP phosphoribosyltransferase (EC 2.4.2.17). Genes: hisG (DES52_109134, A0A318SA47)
  1-(5-phospho-beta-D-ribosyl)-ATP + diphosphate = 5-phospho-alpha-D-ribose 1-diphosphate + ATP [RHEA:18473]
Step 3 of 9: phosphoribosyl-AMP cyclohydrolase (EC 3.5.4.19); phosphoribosyl-ATP diphosphatase (EC 3.6.1.31). Genes: hisI (DES52_102138, A0A318SBP1)
  1-(5-phospho-beta-D-ribosyl)-5'-AMP + H2O = 1-(5-phospho-beta-D-ribosyl)-5-[(5-phospho-beta-D-ribosylamino)methylideneamino]imidazole-4-carboxamide [RHEA:20049]
  1-(5-phospho-beta-D-ribosyl)-ATP + H2O = 1-(5-phospho-beta-D-ribosyl)-5'-AMP + diphosphate + H(+) [RHEA:22828]
Step 4 of 9: 1-(5-phosphoribosyl)-5-[(5-phosphoribosylamino)methylideneamino]imidazole-4-carboxamide isomerase (EC 5.3.1.16). Genes: hisA (DES52_102337, A0A318S9Z7)
  1-(5-phospho-beta-D-ribosyl)-5-[(5-phospho-beta-D-ribosylamino)methylideneamino]imidazole-4-carboxamide = 5-[(5-phospho-1-deoxy-D-ribulos-1-ylimino)methylamino]-1-(5-phospho-beta-D-ribosyl)imidazole-4-carboxamide [RHEA:15469]
Step 5 of 9: imidazole glycerol-phosphate synthase (EC 4.3.2.10). Genes: hisF (DES52_102137, A0A318SM60)
  5-[(5-phospho-1-deoxy-D-ribulos-1-ylimino)methylamino]-1-(5-phospho-beta-D-ribosyl)imidazole-4-carboxamide + L-glutamine = D-erythro-1-(imidazol-4-yl)glycerol 3-phosphate + 5-amino-1-(5-phospho-beta-D-ribosyl)imidazole-4-carboxamide + L-glutamate + H(+) [RHEA:24793]
Step 5 of 9: imidazole glycerol-phosphate synthase (EC 4.3.2.10); glutaminase (EC 3.5.1.2). Genes: hisH (DES52_101250, A0A318ST92)
  5-[(5-phospho-1-deoxy-D-ribulos-1-ylimino)methylamino]-1-(5-phospho-beta-D-ribosyl)imidazole-4-carboxamide + L-glutamine = D-erythro-1-(imidazol-4-yl)glycerol 3-phosphate + 5-amino-1-(5-phospho-beta-D-ribosyl)imidazole-4-carboxamide + L-glutamate + H(+) [RHEA:24793]
  L-glutamine + H2O = L-glutamate + NH4(+) [RHEA:15889]
Step 6 of 9: imidazoleglycerol-phosphate dehydratase (EC 4.2.1.19). Genes: hisB (DES52_101249, A0A318SH57)
  D-erythro-1-(imidazol-4-yl)glycerol 3-phosphate = 3-(imidazol-4-yl)-2-oxopropyl phosphate + H2O [RHEA:11040]
Step 7 of 9: histidinol-phosphate transaminase (EC 2.6.1.9). Genes: hisC (DES52_10851, A0A318S5V1)
  L-histidinol phosphate + 2-oxoglutarate = 3-(imidazol-4-yl)-2-oxopropyl phosphate + L-glutamate [RHEA:23744]
Step 8 of 9: histidinol-phosphatase (EC 3.1.3.15). Genes: DES52_11192 (A0A318S4C7), DES52_12527 (A0A318SGH2)
  L-histidinol phosphate + H2O = L-histidinol + phosphate [RHEA:14465]
Step 9 of 9: histidinol dehydrogenase (EC 1.1.1.23). Genes: hisD (DES52_10447, A0A318S7F2)
  L-histidinol + 2 NAD(+) + H2O = L-histidine + 2 NADH + 3 H(+) [RHEA:20641]

Not placed at a step:
Other members. Genes: hisZ (DES52_109133, A0A318S6U1)

Pathway: L-histidine biosynthesis (amino-acid biosynthesis) in Deinococcus yavapaiensis KR-236.
